One subsystem of EMBL GEMs Orenia marismortui DSM 5156, a genome-scale metabolic model of Orenia marismortui DSM 5156: 3 reactions and 2 genes.
The model file names no subsystems; reactions are grouped by the subsystem or pathway that their identifiers have in BiGG, VMH, KEGG or MetaCyc, so a group may be only a fragment of its pathway.

- 499 H2O + Starch n=1200 repeat units (300 repeat units amylose, 900 repeat units amylopectin, corresponds to potatoe starch) → 100 D-Glucose + 100 Maltose + 300 Maltotriose in the extracellular space. Starch hydrolysis by alpha-1,4-amylase and alpha-1,6 pullulanase, encoded by WP_018248060.1 and WP_018249061.1.
- 199 H2O + Amylose (n=300 repeat units, alpha-1,4-glc) → 100 D-Glucose + 100 Maltose in the extracellular space. Amylose hydrolysis by alpha-1,4-amylase, encoded by WP_018249061.1.
- 399 H2O + Pullulan (n=1200 repeat units, alpha-1,4 and alph-1,6 bounds) → 400 Maltotriose in the extracellular space. Pullulane hydrolysis by alpha-1,6 pullulanase and ?, encoded by WP_018248060.1.

Subsystem: Starch metabolism